Polypeptide chain elongation in Talaromyces stipitatus ATCC 10500

Class: Protein biosynthesis. Proteins placed by automatic annotation (unreviewed entries).

Member. Genes: TSTA_050550 (B8MIV4)
  ATP + H2O = ADP + phosphate + H(+) [RHEA:13065]
